A KEGG organism pathway
Organism: Tabrizicola piscis (Prokaryotes > Bacteria > Alphaproteobacteria > Tabrizicola)
Projected from a reference pathway through KEGG orthologs, so not all of it need apply to this organism.

## Genes
mfd (EI545_00240): transcription-repair coupling factor [K03723; EC 5.6.2.4]
uvrA (EI545_19925): excinuclease ABC subunit UvrA [K03701]
uvrB (EI545_15510): excinuclease ABC subunit UvrB [K03702]
uvrC (EI545_09485): excinuclease ABC subunit UvrC [K03703]
EI545_16735: DNA helicase II [K03657; EC 5.6.2.4]
polA (EI545_14240): DNA polymerase I [K02335; EC 2.7.7.7]
ligA (EI545_01150): NAD-dependent DNA ligase LigA [K01972; EC 6.5.1.2]

Name of this pathway: Nucleotide excision repair - Tabrizicola piscis
KEGG pathway taw03420
Class: Genetic Information Processing > Replication and repair

Nucleotide excision repair (NER) is a mechanism to recognize and repair bulky DNA damage caused by compounds, environmental carcinogens, and exposure to UV-light. In humans hereditary defects in the NER pathway are linked to at least three diseases: xeroderma pigmentosum (XP), Cockayne syndrome (CS), and trichothiodystrophy (TTD). The repair of damaged DNA involves at least 30 polypeptides within two different sub-pathways of NER known as transcription-coupled repair (TCR-NER) and global genome repair (GGR-NER). TCR refers to the expedited repair of lesions located in the actively transcribed strand of genes by RNA polymerase II (RNAP II). In GGR-NER the first step of damage recognition involves XPC-hHR23B complex together with XPE complex (in prokaryotes, uvrAB complex). The following steps of GGR-NER and TCR-NER are similar.
